IGHV1-69D: predicted functional interactions
Reactome functional interaction network. Organism: Homo sapiens.

- IGHV1-69D has a predicted functional interaction (classifier score) with CD79A (0.97), IGHA1 (0.99), IGHA2 (0.94), IGHG1 (0.99), IGHG2 (0.98), IGHG3 (0.98), IGHG4 (0.94), IGHM (0.96), IGHV1-18 (0.99), IGHV1-2 (0.98), IGHV1-24 (0.99), IGHV1-3 (0.96), IGHV1-45 (0.93), IGHV1-46 (0.99), IGHV1-58 (0.98), IGHV1-69 (0.99), IGHV2-26 (0.98), IGHV2-5 (0.99), IGHV2-70 (0.98), IGHV2-70D (0.92), IGHV3-11 (0.99), IGHV3-13 (0.97), IGHV3-15 (0.99), IGHV3-20 (0.99), IGHV3-21 (0.99), IGHV3-23 (0.99), IGHV3-30 (0.99), IGHV3-33 (0.99), IGHV3-43 (0.97), IGHV3-48 (0.99), IGHV3-49 (0.98), IGHV3-53 (0.98), IGHV3-64 (0.91), IGHV3-66 (0.96), IGHV3-7 (0.97), IGHV3-72 (0.97), IGHV3-73 (0.98), IGHV3-74 (0.98), IGHV4-28 (0.99), IGHV4-31 (0.99), IGHV4-34 (0.99), IGHV4-39 (0.98), IGHV4-4 (0.95), IGHV4-59 (0.99), IGHV4-61 (0.99), IGHV5-51 (0.99), IGHV6-1 (0.98), IGKC (0.99), IGKV1-12 (0.98), IGKV1-13 (0.91), IGKV1-16 (0.98), IGKV1-17 (0.99), IGKV1-27 (0.98), IGKV1-33 (0.97), IGKV1-39 (0.98), IGKV1-5 (0.99), IGKV1-6 (0.99), IGKV1-8 (0.98), IGKV1-9 (0.99), IGKV1D-12 (0.96), IGKV1D-16 (0.97), IGKV1D-17 (0.89), IGKV1D-33 (0.94), IGKV1D-39 (0.95), IGKV1D-43 (0.89), IGKV1D-8 (0.98), IGKV2-24 (0.97), IGKV2-28 (0.95), IGKV2-30 (0.97), IGKV2D-28 (0.89), IGKV2D-29 (0.97), IGKV2D-40 (0.93), IGKV3-11 (0.99), IGKV3-15 (0.99), IGKV3-20 (0.99), IGKV3D-11 (0.99), IGKV3D-15 (0.98), IGKV3D-20 (0.98), IGKV4-1 (0.99), IGKV5-2 (0.93), IGKV6-21 (0.97), IGLC2 (0.99), IGLC3 (0.99), IGLC6 (0.97), IGLC7 (0.94), IGLL5 (0.95), IGLV1-36 (0.98), IGLV1-40 (0.99), IGLV1-44 (0.99), IGLV1-47 (0.99), IGLV1-51 (0.99), IGLV2-11 (0.99), IGLV2-14 (0.99), IGLV2-18 (0.97), IGLV2-23 (0.99), IGLV2-8 (0.98), IGLV3-1 (0.99), IGLV3-10 (0.98), IGLV3-12 (0.90), IGLV3-16 (0.94), IGLV3-19 (0.99), IGLV3-21 (0.99), IGLV3-25 (0.99), IGLV3-27 (0.96), IGLV3-9 (0.98), IGLV4-69 (0.98), IGLV5-45 (0.96), IGLV6-57 (0.99), IGLV7-43 (0.97), IGLV7-46 (0.97), IGLV8-61 (0.92), IGLV9-49 (0.92), JCHAIN (0.94), TNFRSF17 (0.93).